A KEGG organism pathway
Organism: Pieris napi (green-veined white) (Eukaryotes > Animals > Insects > Lepidoptera)
Genes are placed on KEGG's reference pathway by orthology. The organism may not use every step.

[Interactions and regulation (reference wiring, genes placed by orthology)]
  dpp activates tkv/sax.
  tkv/sax activates Mad by phosphorylation.
  125052659 [GREM] inhibits dpp/gbb.
  sog inhibits dpp/gbb.
  Mad activates Med.
  125053898 [BAMBI] inhibits tkv/sax.
  rl inhibits Mad and Smox.
  Smox activates Med.
  125053898 [BAMBI] inhibits babo.
  babo activates Smox by phosphorylation.
  Dad inhibits Smox and Mad.
  Dad binds Smurf.
  Smurf inhibits babo.
  The complex of Med + Smox activates the complex of Dp + 125053140 [E2F4_5] + 125059114 [RBL1].
  The complex of Dp + 125053140 [E2F4_5] + 125059114 [RBL1] represses expression of Myc.
  The complex of SkpA + Cul1 + Roc1a inhibits Smox.
  Snoo binds HDAC1.
  The complex of Snoo + HDAC1 inhibits Med.
  Achi/125051187 [TGIF1] inhibits Smox.
  125053898 [BAMBI] inhibits sax.
  sax activates Smox by phosphorylation.
  Rho1 activates rock1.
  mts/Pp2A-29B activates S6k by dephosphorylation.

[Genes]
  sog (125053818): dorsal-ventral patterning protein Sog isoform X1 [K04657]
  125052659: gremlin-1-like [K23318]
  125060281: follistatin [K04661]
  dpp (125055028): protein decapentaplegic [K04662]
  gbb (125056674): protein 60A [K16621]
  125057634: thrombospondin type-1 domain-containing protein 4-like [K23377]
  125060356: thrombospondin type-1 domain-containing protein 4-like [K23377]
  tkv (125060736): bone morphogenetic protein receptor type-1B isoform X1 [K13578; EC 2.7.11.30]
  sax (125050455): activin receptor type-1 isoform X1 [K04675; EC 2.7.11.30]
  babo (125062205): TGF-beta receptor type-1 isoform X1 [K04674; EC 2.7.11.30]
  125049307: activin receptor type-2A-like [K13596; EC 2.7.11.30]
  125053898: BMP and activin membrane-bound inhibitor homolog [K10162]
  Mad (125050818): protein mothers against dpp [K04676]
  Smox (125062389): mothers against decapentaplegic homolog 3 isoform X1 [K23605]
  Med (125054023): mothers against decapentaplegic homolog 4 isoform X1 [K04501]
  Dad (125049290): mothers against decapentaplegic homolog 6 [K04677]
  Smurf (125049716): E3 ubiquitin-protein ligase SMURF2 [K04678; EC 2.3.2.26]
  Roc1a (125061084): RING-box protein 1A [K03868; EC 2.3.2.32]
  Cul1 (125055159): cullin-1 [K03347]
  SkpA (125061479): S-phase kinase-associated protein 1 [K03094]
  rl (125054854): mitogen-activated protein kinase 1 [K04371; EC 2.7.11.24]
  Rho1 (125058250): ras-like GTP-binding protein Rho1 isoform X1 [K04513]
  rock1 (125055755): rho-associated protein kinase 2 isoform X1 [K04514; EC 2.7.11.39]
  Pp2A-29B (125054405): serine/threonine-protein phosphatase PP2A 65 kDa regulatory subunit [K03456]
  mts (125060622): serine/threonine-protein phosphatase 2A catalytic subunit beta isoform [K04382; EC 3.1.3.16]
  S6k (125053297): ribosomal protein S6 kinase beta-2 [K04688; EC 2.7.11.1]
  125059114: retinoblastoma-like protein 1 [K04681]
  125053140: transcription factor E2F5-like [K04682]
  Dp (125056417): transcription factor Dp-1 isoform X1 [K04683]
  nej (125059016): CREB-binding protein isoform X1 [K04498; EC 2.3.1.48]
  Snoo (125060657): ski oncogene [K26503]
  HDAC1 (125048758): histone deacetylase HDAC1 [K06067; EC 3.5.1.98]
  Achi (125055198): iroquois-class homeodomain protein IRX-2-like isoform X1 [K19383]
  125051187: homeobox protein PKNOX2-like [K19383]
  Myc (125048720): myc proto-oncogene protein [K04377]

The pathway described above: TGF-beta signaling pathway - Pieris napi (green-veined white)
KEGG pathway pnap04350
Class: Environmental Information Processing > Signal transduction

The transforming growth factor-beta (TGF-beta) family members, which include TGF-betas, activins and bone morphogenetic proteins (BMPs), are structurally related secreted cytokines found in species ranging from worms and insects to mammals. A wide spectrum of cellular functions such as proliferation, apoptosis, differentiation and migration are regulated by TGF-beta family members. TGF-beta family member binds to the Type II receptor and recruits Type I, whereby Type II receptor phosphorylates and activates Type I. The Type I receptor, in turn, phosphorylates receptor-activated Smads ( R-Smads: Smad1, Smad2, Smad3, Smad5, and Smad8). Once phosphorylated, R-Smads associate with the co-mediator Smad, Smad4, and the heteromeric complex then translocates into the nucleus. In the nucleus, Smad complexes activate specific genes through cooperative interactions with other DNA-binding and coactivator (or co-repressor) proteins.
